AGORA2 Erysipelatoclostridium ramosum ERR2221239: Starch and sucrose metabolism
Organism: Erysipelatoclostridium ramosum ERR2221239
21 reactions and 31 genes.

reaction | equation | compartment | EC | gene rule | PMID
1,4-beta-D-Glucan glucohydrolase | cellobiose + H2O → 2 D-glucose | cytosol | 3.2.1.21 | ERR2221239.contigs.RAST.CDS.166 or ERR2221239.contigs.RAST.CDS.409 or ERR2221239.contigs.RAST.CDS.3171 or ERR2221239.contigs.RAST.CDS.2292 or ERR2221239.contigs.RAST.CDS.960 or ERR2221239.contigs.RAST.CDS.286 or ERR2221239.contigs.RAST.CDS.2955 or ERR2221239.contigs.RAST.CDS.1571 or ERR2221239.contigs.RAST.CDS.2761 or ERR2221239.contigs.RAST.CDS.1455 or ERR2221239.contigs.RAST.CDS.1897 or ERR2221239.contigs.RAST.CDS.1301 or ERR2221239.contigs.RAST.CDS.2882 | -
beta-glucosidase (methyl-alpha-D-glucoside) | H2O + alpha-Methyl-D-glucoside ⇌ D-glucose + methanol | cytosol | 3.2.1.21 | ERR2221239.contigs.RAST.CDS.2955 or ERR2221239.contigs.RAST.CDS.286 or ERR2221239.contigs.RAST.CDS.2882 or ERR2221239.contigs.RAST.CDS.1571 or ERR2221239.contigs.RAST.CDS.1301 or ERR2221239.contigs.RAST.CDS.2761 or ERR2221239.contigs.RAST.CDS.1897 or ERR2221239.contigs.RAST.CDS.1455 or ERR2221239.contigs.RAST.CDS.166 or ERR2221239.contigs.RAST.CDS.2292 or ERR2221239.contigs.RAST.CDS.960 or ERR2221239.contigs.RAST.CDS.3171 or ERR2221239.contigs.RAST.CDS.409 | -
beta-glucosidase | H2O + beta-Methylglucoside ⇌ D-glucose + methanol | cytosol | 3.2.1.21 | ERR2221239.contigs.RAST.CDS.166 or ERR2221239.contigs.RAST.CDS.2292 or ERR2221239.contigs.RAST.CDS.960 or ERR2221239.contigs.RAST.CDS.3171 or ERR2221239.contigs.RAST.CDS.409 or ERR2221239.contigs.RAST.CDS.286 or ERR2221239.contigs.RAST.CDS.2955 or ERR2221239.contigs.RAST.CDS.2882 or ERR2221239.contigs.RAST.CDS.1571 or ERR2221239.contigs.RAST.CDS.1897 or ERR2221239.contigs.RAST.CDS.2761 or ERR2221239.contigs.RAST.CDS.1301 or ERR2221239.contigs.RAST.CDS.1455 | -
Maltodextrin glucosidase (dextrin) | Dextrin + 5 H2O → 6 D-glucose | cytosol | 3.2.1.20 | ERR2221239.contigs.RAST.CDS.1603 | -
beta-fructofuranosidase | H2O + Sucrose 6-phosphate → D-Fructose + D-Glucose 6-phosphate | cytosol | 3.2.1.26 | ERR2221239.contigs.RAST.CDS.587 or ERR2221239.contigs.RAST.CDS.612 | -
glycogen synthase (ADPGlc) | ADP alpha-D-glucoside(2-) → ADP + Glycogen + H+ | cytosol | 2.4.1.21 | ERR2221239.contigs.RAST.CDS.3247 | -
glycogen phosphorylase | Glycogen + phosphate → D-Glucose 1-phosphate | cytosol | - | ERR2221239.contigs.RAST.CDS.658 | -
Isomaltose 6-alpha-D-glucanohydrolase | H2O + Isomaltose, Brachiose → 2 D-glucose | cytosol | 3.2.1.10 | ERR2221239.contigs.RAST.CDS.1603 | -
maltose-6-phosphate hydrolase | H2O + Maltose 6-phosphate → D-Glucose 6-phosphate + D-glucose | cytosol | 3.2.1.122 | ERR2221239.contigs.RAST.CDS.157 or ERR2221239.contigs.RAST.CDS.149 or ERR2221239.contigs.RAST.CDS.1242 or ERR2221239.contigs.RAST.CDS.1134 or ERR2221239.contigs.RAST.CDS.2591 or ERR2221239.contigs.RAST.CDS.341 or ERR2221239.contigs.RAST.CDS.543 | -
trehalose-6-phosphate hydrolase | H2O + alpha,alpha-Trehalose 6-phosphate → D-Glucose 6-phosphate + D-glucose | cytosol | 3.2.1.93 | ERR2221239.contigs.RAST.CDS.1201 or ERR2221239.contigs.RAST.CDS.319 | -
Amylomaltase (maltotriose) | Maltose + maltotriose → D-glucose + Maltotetraose | cytosol | 2.4.1.25 | ERR2221239.contigs.RAST.CDS.3123 | -
Amylomaltase (maltotetraose) | Maltose + Maltotetraose → D-glucose + maltopentaose | cytosol | 2.4.1.25 | ERR2221239.contigs.RAST.CDS.3123 | -
Amylomaltase (maltopentaose) | Maltose + maltopentaose → D-glucose + Maltohexaose | cytosol | 2.4.1.25 | ERR2221239.contigs.RAST.CDS.3123 | -
Amylomaltase (maltohexaose) | Maltose + Maltohexaose → D-glucose + maltoheptaose | cytosol | 2.4.1.25 | ERR2221239.contigs.RAST.CDS.3123 | -
Maltodextrin glucosidase (maltoheptaose) | H2O + maltoheptaose → D-glucose + Maltohexaose | cytosol | 3.2.1.1 | ERR2221239.contigs.RAST.CDS.1603 | -
Maltodextrin glucosidase (maltohexaose) | H2O + Maltohexaose → D-glucose + maltopentaose | cytosol | 3.2.1.1 | ERR2221239.contigs.RAST.CDS.1603 | -
Maltodextrin glucosidase (maltopentaose) | H2O + maltopentaose → D-glucose + Maltotetraose | cytosol | 3.2.1.1 | ERR2221239.contigs.RAST.CDS.1603 | -
Maltodextrin glucosidase (maltotetraose) | H2O + Maltotetraose → D-glucose + maltotriose | cytosol | 3.2.1.1 | ERR2221239.contigs.RAST.CDS.1603 | -
Maltodextrin Glucosidase (Maltotriose) | H2O + maltotriose → D-glucose + Maltose | cytosol | 3.2.1.20 | ERR2221239.contigs.RAST.CDS.1603 | -
Alpha-Glucosidase | H2O + Maltose → 2 D-glucose | cytosol | 3.2.1.20 | ERR2221239.contigs.RAST.CDS.1603 | -
maltose O-acetyltransferase | Acetyl-CoA + Maltose ⇌ Acetyl-maltose + CoA | cytosol | 2.3.1.79 | ERR2221239.contigs.RAST.CDS.2523 or ERR2221239.contigs.RAST.CDS.489 or ERR2221239.contigs.RAST.CDS.321 | -